Organism: Aphanothece hegewaldii CCALA 016. Proteins placed by automatic annotation (unreviewed entries).

Sub-pathway: (R)-lactate from methylglyoxal
Step 1 of 2: lactoylglutathione lyase (EC 4.4.1.5). Genes: gloA (C7H19_13140, A0A2T1LWT5)
  (R)-S-lactoylglutathione = methylglyoxal + glutathione [RHEA:19069]
Step 2 of 2: hydroxyacylglutathione hydrolase (EC 3.1.2.6). Genes: gloB (C7H19_11405, A0A2T1LY53)
  an S-(2-hydroxyacyl)glutathione + H2O = a 2-hydroxy carboxylate + glutathione + H(+) [RHEA:21864]

Pathway: methylglyoxal degradation (secondary metabolite metabolism) in Aphanothece hegewaldii CCALA 016.
